Organism: Pandoraea terrae. Proteins placed by automatic annotation (unreviewed entries).

Sub-pathway: D-ribose 5-phosphate from D-ribulose 5-phosphate (non-oxidative stage)
Step 1 of 1: ribose-5-phosphate isomerase (EC 5.3.1.6). Genes: rpiA (PTE30175_03443, A0A5E4WWY0)
  aldehydo-D-ribose 5-phosphate = D-ribulose 5-phosphate [RHEA:14657]

Sub-pathway: D-glyceraldehyde 3-phosphate and beta-D-fructose 6-phosphate from D-ribose 5-phosphate and D-xylulose 5-phosphate (non-oxidative stage)
Step 2 of 3: transaldolase (EC 2.2.1.2). Genes: talB (PTE30175_03444, A0A5E4WZ72)
  D-sedoheptulose 7-phosphate + D-glyceraldehyde 3-phosphate = D-erythrose 4-phosphate + beta-D-fructose 6-phosphate [RHEA:17053]

Sub-pathway: D-ribulose 5-phosphate from D-glucose 6-phosphate (oxidative stage)
Step 1 of 3: glucose-6-phosphate dehydrogenase (NADP(+)) (EC 1.1.1.49); glucose-6-phosphate dehydrogenase [NAD(P)(+)] (EC 1.1.1.363). Genes: zwf (PTE30175_00079, A0A5E4RCS8), zwf (PTE30175_03764, A0A5E4XG98)
  D-glucose 6-phosphate + NADP(+) = 6-phospho-D-glucono-1,5-lactone + NADPH + H(+) [RHEA:15841]
Step 2 of 3: 6-phosphogluconolactonase (EC 3.1.1.31). Genes: pgl (PTE30175_00080, A0A5E4RBT3)
  6-phospho-D-glucono-1,5-lactone + H2O = 6-phospho-D-gluconate + H(+) [RHEA:12556]

Pathway: pentose phosphate pathway (carbohydrate degradation) in Pandoraea terrae.
